A KEGG organism pathway
Organism: Clavibacter michiganensis subsp. michiganensis (Prokaryotes > Bacteria > Actinomycetota > Clavibacter)
Projected from a reference pathway through KEGG orthologs, so not all of it need apply to this organism.

Reactions
  1-Hydroxymethylnaphthalene => 1-Naphthaldehyde. 1-Hydroxymethylnaphthalene + NAD+ <=> 1-Naphthaldehyde + NADH + H+ (R06917, EC 1.1.1.1). Catalysed by alcohol dehydrogenase, propanol-preferring: CMM_1256.
  (2-Naphthyl)methanol => 2-Naphthaldehyde. (2-Naphthyl)methanol + NAD+ <=> 2-Naphthaldehyde + NADH + H+ (R06927, EC 1.1.1.1). Catalysed by alcohol dehydrogenase, propanol-preferring: CMM_1256.

Name of this pathway: Naphthalene degradation - Clavibacter michiganensis subsp. michiganensis
KEGG pathway cmi00626
Class: Metabolism > Xenobiotics biodegradation and metabolism
